Paraburkholderia_fungorum_MAG_04_testmultiplegenomes (TheMEMOLab/SalmonMicrobialGenomeAtlas_SMGA): genome-scale metabolic model of Paraburkholderia fungorum
File Paraburkholderia_fungorum_MAG_04_testmultiplegenomes.mat in the GitHub repository TheMEMOLab/SalmonMicrobialGenomeAtlas_SMGA.
Created by DEMETER, Molecular Systems Physiology group

The model has 1462 reactions, 1304 metabolites and 1631 genes. Metabolites by compartment: cytosol 1173, extracellular space 131.

Subsystems (reactions, genes):
- Glycerophospholipid metabolism: 149, 30
- Transport, extracellular: 146, 311
- Exchange/demand reaction: 138, 116
- Fatty acid synthesis: 103, 86
- Nucleotide interconversion: 65, 50
- Cell wall biosynthesis: 42, 34
- Arginine and proline metabolism: 38, 54
- Glycine, serine, alanine, and threonine metabolism: 30, 63
- Glycolysis/gluconeogenesis: 30, 68
- Lipopolysaccharide biosynthesis: 30, 21
- Valine, leucine, and isoleucine metabolism: 28, 51
- Pentose phosphate pathway: 27, 42
- Pyruvate metabolism: 26, 64
- Vitamin B12 metabolism: 26, 27
- Folate metabolism: 23, 29
- Reactions with no subsystem: 23, 61
- Methionine and cysteine metabolism: 22, 44
- Phenylalanine metabolism: 20, 48
- Glyoxylate and dicarboxylate metabolism: 19, 61
- Ubiquinone and other terpenoid-quinone biosynthesis: 19, 9
- Fatty acid oxidation: 18, 26
- Peptide metabolism: 18, 6
- NAD metabolism: 18, 18
- Histidine metabolism: 18, 45
- Pyrimidine catabolism: 17, 17
- Citric acid cycle: 17, 24
- Terpenoid backbone biosynthesis: 17, 15
- Tyrosine metabolism: 16, 44
- Tryptophan metabolism: 16, 31
- Pentose and glucuronate interconversions: 14, 18
- Purine synthesis: 14, 15
- Starch and sucrose metabolism: 14, 10
- Butanoate metabolism: 12, 39
- Lysine metabolism: 12, 21
- Aminosugar metabolism: 12, 19
- Vitamin B2 metabolism: 12, 17
- Fructose and mannose metabolism: 12, 16
- Vitamin B6 metabolism: 11, 7
- Glutamate metabolism: 11, 26
- CoA synthesis: 11, 12
- Benzoate degradation: 10, 21
- Ascorbate and aldarate metabolism: 10, 11
- Alanine and aspartate metabolism: 10, 27
- Sulfur metabolism: 10, 18
- Heme synthesis: 10, 10
- Purine catabolism: 9, 18
- Thiamine metabolism: 9, 8
- Propanoate metabolism: 8, 29
- Pyrimidine synthesis: 8, 11
- Inositol phosphate metabolism: 7, 6
- Glutathione metabolism: 7, 16
- Urea cycle: 7, 19
- Galactose metabolism: 7, 16
- Biotin metabolism: 6, 6
- Beta-alanine metabolism: 5, 24
- Nucleotide salvage pathway: 4, 5
- Cholesterol metabolism: 4, 3
- Unassigned: 4, 7
- Aminobenzoate degradation: 3, 5
- Methane metabolism: 3, 4
- Nitrogen metabolism: 3, 3
- Nucleotide sugar metabolism: 3, 6
- Others: 3, 11
- ROS detoxification: 3, 9
- Phosphonate and phosphinate metabolism: 2, 6
- Tetrahydrobiopterin metabolism: 2, 4
- Selenoamino acid metabolism: 2, 2
- Caprolactam degradation: 1, 3
- Miscellaneous: 1, 4
- Inorganic ion metabolism: 1, 2
- Geraniol degradation: 1, 2
- Biosynthesis of siderophore group nonribosomal peptides: 1, 4
- Oxidative phosphorylation: 1, 3
- Histone phosphorylation: 1, 1
- Carbon fixation in photosynthetic organisms: 1, 2
- CoA catabolism: 1, 1